alpha-Linolenic acid metabolism in Serratia proteamaculans (strain 568)
Subsystem of Path2Models BMID000000140805, a genome-scale metabolic model of Serratia proteamaculans (strain 568). It holds 8 reactions and 12 genes.
The model assigns no subsystems; reactions are grouped by the KEGG pathway of their KEGG reaction, so a group may be only a fragment of its pathway. Arrows are two-way because the pipeline did not curate directions.

1. R07899 (MNXR17658_i), EC 2.3.1.16
   CoA + OPC4-3-ketoacyl-CoA ⇌ acetyl-CoA(4-) + jasmonoyl-CoA  (intracellular)
   Genes: Spro_0260 or Spro_3379 or MetaCyc_GI55_3100_MONOMER or MetaCyc_GI55_3142_MONOMER or MetaCyc_GI55_3447_MONOMER or MetaCyc_GI55_4957_MONOMER
   KEGG R07899

2. R07895 (MNXR17654_i), EC 2.3.1.16
   CoA + OPC6-3-ketoacyl-CoA ⇌ acetyl-CoA(4-) + OPC4-CoA  (intracellular)
   Genes: Spro_0260 or Spro_3379 or MetaCyc_GI55_3100_MONOMER or MetaCyc_GI55_3142_MONOMER or MetaCyc_GI55_3447_MONOMER or MetaCyc_GI55_4957_MONOMER
   KEGG R07895

3. R07891 (MNXR17650_i), EC 2.3.1.16
   CoA + OPC8-3-ketoacyl-CoA ⇌ acetyl-CoA(4-) + OPC6-CoA  (intracellular)
   Genes: Spro_0260 or Spro_3379 or MetaCyc_GI55_3100_MONOMER or MetaCyc_GI55_3142_MONOMER or MetaCyc_GI55_3447_MONOMER or MetaCyc_GI55_4957_MONOMER
   KEGG R07891

4. R07859 (MNXR48832_i), EC 3.1.1.4
   alpha-linolenate + 1-acylglycerophosphocholine ⇌ a 1,2-diacyl-sn-glycero-3-phosphocholine + H2O  (intracellular)
   Genes: Spro_0192
   KEGG R07859

5. R07860 (MNXR60536_i), EC 3.1.1.32
   2-acylglycerophosphocholine + alpha-linolenate ⇌ a 1,2-diacyl-sn-glycero-3-phosphocholine + H2O  (intracellular)
   Genes: Spro_0192
   KEGG R07860

6. R07897 (MNXR17656_i), EC 4.2.1.17, 4.2.1.74
   H2O + OPC4-trans-2-enoyl-CoA ⇌ OPC4-3-hydroxyacyl-CoA  (intracellular)
   Genes: MetaCyc_GI55_1879_MONOMER or MetaCyc_GI55_3132_MONOMER or MetaCyc_GI55_3139_MONOMER or MetaCyc_GI55_3665_MONOMER or MetaCyc_GI55_4836_MONOMER
   KEGG R07897

7. R07889 (MNXR17648_i), EC 4.2.1.17, 4.2.1.74
   H2O + OPC8-trans-2-enoyl-CoA ⇌ OPC8-3-hydroxyacyl-CoA  (intracellular)
   Genes: MetaCyc_GI55_1879_MONOMER or MetaCyc_GI55_3132_MONOMER or MetaCyc_GI55_3139_MONOMER or MetaCyc_GI55_3665_MONOMER or MetaCyc_GI55_4836_MONOMER
   KEGG R07889

8. R07893 (MNXR17652_i), EC 4.2.1.17, 4.2.1.74
   H2O + OPC6-trans-2-enoyl-CoA ⇌ OPC6-3-hydroxyacyl-CoA  (intracellular)
   Genes: MetaCyc_GI55_1879_MONOMER or MetaCyc_GI55_3132_MONOMER or MetaCyc_GI55_3139_MONOMER or MetaCyc_GI55_3665_MONOMER or MetaCyc_GI55_4836_MONOMER
   KEGG R07893